Organism: Cardamine hirsuta
Source: MapMan bin assignment (PLAZA 5.0)

SOS (Salt Overly Sensitive) signalling pathway (9):
CARHR015160, CARHR015150, CARHR189260, CARHR214890, CARHR144580, CARHR241010, CARHR261980, CARHR231810, CARHR155250

Gibberellin-abscisic acid signalling pathways crosstalk (7):
CARHR058250, CARHR060500, CARHR102100, CARHR144120, CARHR077470, CARHR195710, CARHR015460

MapMan bin: External stimuli response > salinity
Identifier: 26.6
Parent bin: External stimuli response
Child terms with annotated genes: External stimuli response > salinity > SOS (Salt Overly Sensitive) signalling pathway (9); External stimuli response > salinity > gibberellin-abscisic acid signalling pathways crosstalk (7)
